Galactose metabolism in Glossina palpalis gambiensis

Class: Carbohydrate metabolism. Proteins placed by automatic annotation (unreviewed entries).

Member: aldose 1-epimerase (EC 5.1.3.3). Genes: GPPI032202 (A0A1B0BJK8), GPPI048126 (A0A1B0C3J3)
  alpha-D-glucose = beta-D-glucose [RHEA:10264]
  alpha-D-galactose = beta-D-galactose [RHEA:28675]
Member: UDP-glucose--hexose-1-phosphate uridylyltransferase (EC 2.7.7.12). Genes: GPPI027376 (A0A1B0BEG9)
  alpha-D-galactose 1-phosphate + UDP-alpha-D-glucose = alpha-D-glucose 1-phosphate + UDP-alpha-D-galactose [RHEA:13989]
Member: UDP-glucose 4-epimerase (EC 5.1.3.2); UDP-N-acetylglucosamine 4-epimerase (EC 5.1.3.7). Genes: GPPI025413 (A0A1B0BC58)
  UDP-alpha-D-glucose = UDP-alpha-D-galactose [RHEA:22168]
  UDP-N-acetyl-alpha-D-glucosamine = UDP-N-acetyl-alpha-D-galactosamine [RHEA:20517]
Member: aldose 1-epimerase (EC 5.1.3.3). Genes: GPPI051032 (A0A1B0C763)
  alpha-D-galactose = beta-D-galactose [RHEA:28675]
